DTTP biosynthesis in Paracoccidioides brasiliensis

Class: Pyrimidine metabolism. Proteins placed by automatic annotation (unreviewed entries).

Member: thymidylate synthase (EC 2.1.1.45). Genes: PADG_08530 (C1GMP4)
  dUMP + (6R)-5,10-methylene-5,6,7,8-tetrahydrofolate = 7,8-dihydrofolate + dTMP [RHEA:12104]
